A KEGG organism pathway
Organism: Vibrio lentus (Prokaryotes > Bacteria > other Gammaproteobacteria > Vibrio)
Derived from the reference map by orthology, which does not show that the pathway is active here.

[Reactions]
- trans-3-Chloro-2-propene-1-ol => trans-3-Chloroallyl aldehyde. trans-3-Chloro-2-propene-1-ol + NAD+ <=> trans-3-Chloroallyl aldehyde + NADH + H+ (R05233, EC 1.1.1.1). Catalysed by S-(hydroxymethyl)glutathione dehydrogenase / alcohol dehydrogenase: ISX51_16140; acetaldehyde dehydrogenase / alcohol dehydrogenase: adhE (ISX51_06140); alcohol dehydrogenase: yiaY (ISX51_20335).
- cis-3-Chloro-2-propene-1-ol => cis-3-Chloroallyl aldehyde. cis-3-Chloro-2-propene-1-ol + NAD+ <=> cis-3-Chloroallyl aldehyde + NADH + H+ (R05234, EC 1.1.1.1). Catalysed by S-(hydroxymethyl)glutathione dehydrogenase / alcohol dehydrogenase: ISX51_16140; acetaldehyde dehydrogenase / alcohol dehydrogenase: adhE; alcohol dehydrogenase: yiaY.

Name of this pathway: Chloroalkane and chloroalkene degradation - Vibrio lentus
KEGG pathway vle00625
Class: Metabolism > Xenobiotics biodegradation and metabolism
